L-threonine biosynthesis in Flagellimonas flava

Class: Amino-acid biosynthesis. Proteins placed by automatic annotation (unreviewed entries).

Sub-pathway: L-threonine from L-aspartate
Step 1 of 5: aspartate kinase (EC 2.7.2.4). Genes: SAMN04488116_2259 (A0A1M5M4Q9)
  L-aspartate + ATP = 4-phospho-L-aspartate + ADP [RHEA:23776]
Step 1 of 5: aspartate kinase (EC 2.7.2.4); homoserine dehydrogenase (EC 1.1.1.3). Genes: SAMN04488116_2624 (A0A1M5N424), SAMN04488116_3103 (A0A1M5P6Q3)
  L-aspartate + ATP = 4-phospho-L-aspartate + ADP [RHEA:23776]
  L-homoserine + NAD(+) = L-aspartate 4-semialdehyde + NADH + H(+) [RHEA:15757]
  L-homoserine + NADP(+) = L-aspartate 4-semialdehyde + NADPH + H(+) [RHEA:15761]
Step 2 of 5: aspartate-semialdehyde dehydrogenase (EC 1.2.1.11). Genes: asd (SAMN04488116_1791, A0A1M5KUZ4)
  L-aspartate 4-semialdehyde + phosphate + NADP(+) = 4-phospho-L-aspartate + NADPH + H(+) [RHEA:24284]
Step 4 of 5: homoserine kinase (EC 2.7.1.39). Genes: thrB (SAMN04488116_3102, A0A1M5P6V5)
  L-homoserine + ATP = O-phospho-L-homoserine + ADP + H(+) [RHEA:13985]
Step 5 of 5: threonine synthase (EC 4.2.3.1). Genes: SAMN04488116_3101 (A0A1M5P6Q2)
  O-phospho-L-homoserine + H2O = L-threonine + phosphate [RHEA:10840]
